One subsystem of AGORA2 Lactococcus raffinolactis 4877, a genome-scale metabolic model of Lactococcus raffinolactis 4877, version 2.01: 6 reactions and 9 genes.
Reactions are grouped by the subsystem they have in other AGORA2 strains.

reaction | equation | compartment | EC | gene rule | PMID
N-acetylglutamate synthase | Acetyl-CoA + L-glutamate -> N-acetyl-L-glutamate(2-) + CoA + H+ | cytoplasm | 2.3.1.1 | 1215915.3.1431_19_1.peg or 1215915.3.1431_19_1.peg or 1215915.3.92_19_1.peg or 1215915.3.92_19_1.peg or 1215915.3.93_19_1.peg or 1215915.3.93_19_1.peg | -
Acetylornithine deacetylase, reversible | N(2)-acetyl-L-ornithine + H2O <-> Acetate + Ornithine | cytoplasm | 3.5.1.14, 3.5.1.16 | 1215915.3.1432_8.peg | -
ornithine carbamoyltransferase | Carbamoyl phosphate + Ornithine <-> L-citrulline + H+ + phosphate | cytoplasm | 2.1.3.3 | 1215915.3.1297_21.peg or 1215915.3.1298_21.peg | -
Ornithine Decarboxylase | H+ + Ornithine -> CO2 + Putrescine | cytoplasm | 4.1.1.17 | g.25584.CDS.2333 or g.25584.CDS.2420 | -
N-acetyl-g-glutamyl-phosphate reductase | 2-acetamido-5-oxopentanoate + NADP+ + phosphate <-> N-acetyl-L-gamma-glutamyl phosphate(3-) + H+ + NADPH | cytoplasm | 1.2.1.38 | 1215915.3.1433_5.peg | -
L-Glutamate 5-Semialdehyde Dehydratase (Spontaneous) | L-Glutamate 5-semialdehyde -> 1-Pyrroline-5-carboxylate + H2O + H+ | cytoplasm | - | - | -

Genes: 1215915.3.1431_19_1.peg, 1215915.3.92_19_1.peg, 1215915.3.93_19_1.peg, 1215915.3.1432_8.peg, 1215915.3.1433_5.peg, 1215915.3.1297_21.peg, 1215915.3.1298_21.peg, g.25584.CDS.2333, g.25584.CDS.2420

Subsystem: Urea cycle